Glycerophospholipid metabolism - Nocardia cyriacigeorgica
KEGG pathway ncy00564
Organism: Nocardia cyriacigeorgica (Prokaryotes > Bacteria > Actinomycetota > Nocardia)
Derived from the reference map by orthology, which does not show that the pathway is active here.
Class: Metabolism > Lipid metabolism

Phosphatidylethanolamine (PE) biosynthesis, PA => PS => PE (module M00093, complete in this genome)
(1) Phosphatidate => CDP-diacylglycerol. CTP + Phosphatidate <=> Diphosphate + CDP-diacylglycerol (R01799, EC 2.7.7.41). Catalysed by phosphatidate cytidylyltransferase: cdsA (NOCYR_3843).
(2) CDP-diacylglycerol => Phosphatidylserine. CDP-diacylglycerol + L-Serine <=> CMP + Phosphatidylserine (R01800, EC 2.7.8.8). Catalysed by CDP-diacylglycerol---serine O-phosphatidyltransferase: pssA (NOCYR_5105).
(3) Phosphatidylserine => Phosphatidylethanolamine. Phosphatidylserine <=> Phosphatidylethanolamine + CO2 (R02055, EC 4.1.1.65). Catalysed by phosphatidylserine decarboxylase: psd (NOCYR_5106).

Further reactions
  1,2-Diacyl-sn-glycerol => Phosphatidate. ATP + 1,2-Diacyl-sn-glycerol <=> ADP + Phosphatidate (R02240, EC 2.7.1.107). Catalysed by diacylglycerol kinase (ATP): conserved protein of unknown function (NOCYR_1408).
  sn-Glycero-3-phosphocholine => sn-Glycerol 3-phosphate + Choline. sn-Glycero-3-phosphocholine + H2O <=> Choline + sn-Glycerol 3-phosphate (R01030, EC 3.1.4.46). Catalysed by glycerophosphoryl diester phosphodiesterase: glpQ (NOCYR_0089).
  sn-Glycerol 3-phosphate <=> Glycerone phosphate. sn-Glycerol 3-phosphate + NAD+ <=> Glycerone phosphate + NADH + H+ (R00842, EC 1.1.1.94). Catalysed by glycerol-3-phosphate dehydrogenase (NAD(P)+): gpsA (NOCYR_3925).
  1-Acyl-sn-glycerol 3-phosphate => Phosphatidate. Phosphatidate + CoA <=> 1-Acyl-sn-glycerol 3-phosphate + Acyl-CoA (R02241, EC 2.3.1.51). Catalysed by 1-acyl-sn-glycerol-3-phosphate acyltransferase: NOCYR_1828, NOCYR_4712.
  sn-Glycerol 3-phosphate <=> Glycerone phosphate. sn-Glycerol 3-phosphate + NADP+ <=> Glycerone phosphate + NADPH + H+ (R00844, EC 1.1.1.94). Catalysed by glycerol-3-phosphate dehydrogenase (NAD(P)+): gpsA.
  sn-Glycerol 3-phosphate <=> Glycerone phosphate. sn-Glycerol 3-phosphate + FAD <=> Glycerone phosphate + FADH2 (R00848, EC 1.1.5.3). Catalysed by glycerol-3-phosphate dehydrogenase: glpD (NOCYR_1037), glpD (NOCYR_1405), glpD (NOCYR_2753).
  sn-Glycerol 3-phosphate => 1-Acyl-sn-glycerol 3-phosphate. sn-Glycerol 3-phosphate + Acyl-CoA <=> 1-Acyl-sn-glycerol 3-phosphate + CoA (R00851, EC 2.3.1.15). Catalysed by glycerol-3-phosphate O-acyltransferase: plsB2 (NOCYR_0624).
  Ethanolamine <=> Acetaldehyde. Ethanolamine <=> Acetaldehyde + Ammonia (R00749, EC 4.3.1.7). Catalysed by ethanolamine ammonia-lyase large subunit: eutB (NOCYR_3658); ethanolamine ammonia-lyase small subunit: eutC (NOCYR_3657).
  sn-Glycero-3-phosphoethanolamine => Ethanolamine + sn-Glycerol 3-phosphate. sn-Glycero-3-phosphoethanolamine + H2O <=> Ethanolamine + sn-Glycerol 3-phosphate (R01470, EC 3.1.4.46). Catalysed by glycerophosphoryl diester phosphodiesterase: glpQ.
  CDP-diacylglycerol => Phosphatidylglycerophosphate. CDP-diacylglycerol + sn-Glycerol 3-phosphate <=> CMP + Phosphatidylglycerophosphate (R01801, EC 2.7.8.5). Catalysed by CDP-diacylglycerol---glycerol-3-phosphate 3-phosphatidyltransferase: pgsA (NOCYR_3736).
  CDP-diacylglycerol + Phosphatidylglycerol => Cardiolipin. Phosphatidylglycerol + CDP-diacylglycerol <=> Cardiolipin + CMP (R02030, EC 2.7.8.41). Catalysed by cardiolipin synthase (CMP-forming): pgsA (NOCYR_2562).

Compounds on the reference map, across all species
Acyl-CoA; L-Serine; Acetaldehyde; sn-Glycerol 3-phosphate; Glycerone phosphate; Choline; Phosphatidylcholine; Ethanolamine; CDP-diacylglycerol; CDP-choline; Phosphatidylglycerol; Ethanolamine phosphate; Phosphatidylethanolamine; Phosphatidate; CDP-glycerol; CDP-ethanolamine; Choline phosphate; sn-Glycerol 1-phosphate; 1,2-Diacyl-sn-glycerol; sn-Glycero-3-phosphocholine; 1-Acyl-sn-glycerol 3-phosphate; 1-Phosphatidyl-D-myo-inositol; N-Methylethanolamine phosphate; sn-Glycero-3-phosphoethanolamine; Phosphatidyl-N-methylethanolamine; Acetylcholine; Phosphatidylserine; Acylglycerone phosphate; 1-Acylglycerophosphoinositol; L-Serine-phosphoethanolamine; Phosphatidylglycerophosphate; 2-Acyl-sn-glycerol 3-phosphate; 1-Acyl-sn-glycero-3-phosphocholine; 2-Acyl-sn-glycero-3-phosphocholine; Phosphatidyl-N-dimethylethanolamine; 1-Acyl-sn-glycero-3-phosphoethanolamine; 3-(O-Geranylgeranyl)-sn-glycerol 1-phosphate; 2,3-Bis-(O-geranylgeranyl)-sn-glycerol 1-phosphate; 2-Acyl-sn-glycero-3-phosphoethanolamine; 2-Acyl-sn-glycero-3-phosphoserine; Aminoacyl-phosphatidylglycerol; Cardiolipin; Triethanolamine; Diethanolamine; Phosphodimethylethanolamine; CDP-2,3-bis-(O-geranylgeranyl)-sn-glycerol; 1-Acyl-sn-glycero-3-phosphoserine; 1-Acyl-sn-glycero-3-phosphoglycerol; Monolysocardiolipin; Diacylglycerylhomoserine; Diacylglyceryl-N,N,N-trimethylhomoserine; 2,3-Bis-(O-geranylgeranyl)-sn-glycero-1-phospho-L-serine; 2,3-Bis-(O-phytanyl)-sn-glycerol 1-phosphate; Heptaprenylglyceryl phosphate; Heptaprenylglycerol; Diacetylheptaprenylglycerol

Modules complete in this genome
  Phosphatidylethanolamine (PE) biosynthesis, PA => PS => PE (M00093)

Related pathways
  Glycolysis / Gluconeogenesis; Glycine, serine and threonine metabolism; Glycerolipid metabolism; Inositol phosphate metabolism; Pyruvate metabolism
